Pathway: Phosphotransferase system (PTS) - Corynebacterium deserti
KEGG pathway cdx02060
Organism: Corynebacterium deserti (Prokaryotes > Bacteria > Actinomycetota > Corynebacterium)
Genes are placed on KEGG's reference pathway by orthology. The organism may not use every step.
Class: Environmental Information Processing > Membrane transport

Interactions and regulation (reference wiring, genes placed by orthology)
ptsI activates CDES_08665 [ptsH] by phosphorylation.
CDES_08665 [ptsH] activates CDES_11995 [scrA], ptsG/CDES_12770 [bglF] and CDES_10280 [mtlA] by phosphorylation.
ptsG/CDES_12770 [bglF] is linked to Arbutin 6-phosphate/Salicin 6-phosphate (relation type not given).
CDES_11995 [scrA] is linked to Sucrose 6-phosphate (relation type not given).
CDES_10280 [mtlA] is linked to D-Mannitol 1-phosphate (relation type not given).
CDES_08665 [ptsH] activates CDES_08660 [fruA] group (CDES_08660 [fruA], CDES_13565 [fruA], CDES_13560 [fruAb], CDES_13555 [fruB]) by phosphorylation.
CDES_08640 [fruK]/CDES_08655 [fruK] is linked to beta-D-Fructose 1,6-bisphosphate (relation type not given).
Sucrose is linked to CDES_11995 [scrA] (relation type not given).
Arbutin/Salicin is linked to ptsG/CDES_12770 [bglF] (relation type not given).
Mannitol is linked to CDES_10280 [mtlA] (relation type not given).

Genes
ptsI (CDES_08645): Phosphoenolpyruvate-protein phosphotransferase [K08483; EC 2.7.3.9]
CDES_08665: hypothetical protein [K02784]
CDES_11995: phosphotransferase system IIC component [K02810; EC 2.7.1.211]
ptsG (CDES_06565): PTS system glucose-specific EIIBCA component [K02757; EC 2.7.1.-]
CDES_12770: hypothetical protein [K02757; EC 2.7.1.-]
CDES_10280: hypothetical protein [K02800; EC 2.7.1.197]
CDES_08660: phosphotransferase system, fructose-specific IIC component [K02770; EC 2.7.1.202]
CDES_13565: PTS system transporter subunit IIC [K02770; EC 2.7.1.202]
CDES_13560: hypothetical protein [K02769; EC 2.7.1.202]
CDES_13555: hypothetical protein [K02768; EC 2.7.1.202]
CDES_08640: hypothetical protein [K00882; EC 2.7.1.56]
CDES_08655: fructose-1-phosphate kinase [K00882; EC 2.7.1.56]
